Aminobenzoate degradation in unclassified Blautia (metagenomic species pangenome msp_0162)
Subsystem of Gut microbiome atlas model msp_0162, a genome-scale metabolic model of unclassified Blautia (metagenomic species pangenome msp_0162). It holds 3 reactions.
The model file names no subsystems; reactions are grouped by the subsystem or pathway that their identifiers have in BiGG, VMH, KEGG or MetaCyc, so a group may be only a fragment of its pathway.

- H2O + Benzoyl phosphate => Phosphate + 2 H+ + Benzoate in the cytosol. Benzoyl phosphate phosphohydrolase (EC 3.6.1.7), no gene assigned.
- 2 NADH + O2 + 2 H+ + Anthranilyl-CoA => H2O + 2 NAD + 2-Amino-5-oxo-cyclohex-1-enecarboxy-CoA in the cytosol. anthranilyl-CoA,NADH:oxygen oxidoreductase (de-aromatizing) (EC 1.14.13.40), no gene assigned.
- 2 NADPH + O2 + 2 H+ + Anthranilyl-CoA => H2O + 2 NADP + 2-Amino-5-oxo-cyclohex-1-enecarboxy-CoA in the cytosol. anthranilyl-CoA,NADH:oxygen oxidoreductase (de-aromatizing) (EC 1.14.13.40), no gene assigned.